# TP53TG5
Organism: Homo sapiens
Evidence: text mining, prediction, high-throughput screens or automatic expansion of pathway diagrams; not curated as such by hand
Identifier: Q9Y2B4
Protein name: TP53-target gene 5 protein

Text-mined or predicted regulation:
Transcription factors without a cited paper, each regulates transcription of TP53TG5: TFAP2C [PAZAR, DoRothEA confidence D]